Pathway: MAPK signaling pathway - plant - Vicia villosa (hairy vetch)
KEGG pathway vvo04016
Organism: Vicia villosa (hairy vetch) (Eukaryotes > Plants > Eudicots > Pea family)
Projected from a reference pathway through KEGG orthologs, so not all of it need apply to this organism.
Class: Environmental Information Processing > Signal transduction

Interactions and regulation (reference wiring, genes placed by orthology)
  Key: -> activation, -| inhibition, => induced expression, =| repressed expression, --- binding, -+- dissociation, ..> indirect effect, -/- lost interaction, ... state change.
  the complex of 131603060 [FLS2] + 131645115 [BAK1]/131645118 [BAK1] -> 131620605 [MEKK1] (indirect effect)
  131620605 [MEKK1] -> 131599427 [MKK2]/131629640 [MKK2] (phosphorylation)
  131599427 [MKK2]/131629640 [MKK2] -> 131627474 [MPK4] (phosphorylation)
  the complex of 131620605 [MEKK1] + 131603060 [FLS2] + 131645115 [BAK1]/131645118 [BAK1] -> 131620605 [MEKK1] (indirect effect)
  131601041 [MKK4_5] -> 131620605 [MEKK1]; 131601944 [MPK3]/131623612 [MPK6] (phosphorylation)
  131601944 [MPK3]/131623612 [MPK6] -> 131653041 [VIP1]; 131603669 [ACS1_2_6] group (131603669 [ACS1_2_6], 131603671 [ACS1_2_6], 131612136 [ACS1_2_6], 131618323 [ACS1_2_6], 131627452 [ACS1_2_6], 131650337 [ACS1_2_6]) (phosphorylation)
  131601944 [MPK3]/131623612 [MPK6] -> 131609659 [WRKY22] group (131609659 [WRKY22], 131616604 [WRKY22], 131627454 [WRKY22], 131608072 [WRKY29]) (indirect effect)
  131653041 [VIP1] => 131597838 [PR1] group (131597838 [PR1], 131597867 [PR1], 131597910 [PR1], 131598009 [PR1], 131599680 [PR1], 131607569 [PR1], 131624529 [PR1], 131624569 [PR1], 131624605 [PR1], 131624632 [PR1], 131624669 [PR1], 131624679 [PR1], 131624720 [PR1], 131624728 [PR1], 131624747 [PR1], 131624757 [PR1], 131636206 [PR1], 131636207 [PR1], 131645038 [PR1], 131656508 [PR1], 131656512 [PR1], 131656515 [PR1])
  131612829 [ANP1]/131643443 [ANP1] -> 131601041 [MKK4_5] (phosphorylation)
  131652718 [MKK3] -> 131623138 [MPK7_14]/131623146 [MPK7_14]/131623147 [MPK7_14] (phosphorylation)
  131623138 [MPK7_14]/131623146 [MPK7_14]/131623147 [MPK7_14] => 131597838 [PR1] group (indirect effect)
  131595652 [CTR1] -| 131610253 [EIN2] (indirect effect)
  131595652 [CTR1] -| 131598786 [MKK9] (phosphorylation)
  131598786 [MKK9] -> 131601944 [MPK3]/131623612 [MPK6] (phosphorylation)
  131601944 [MPK3]/131623612 [MPK6] -> 131607801 [EIN3] group (131607801 [EIN3], 131615955 [EIN3], 131621850 [EIN3], 131632105 [EIN3], 131655736 [EIN3], 131659927 [EIN3], 131661728 [EIN3], 131661740 [EIN3]) (phosphorylation)
  131607801 [EIN3] group => 131610081 [ERF1] group (131610081 [ERF1], 131614738 [ERF1], 131618230 [ERF1], 131619051 [ERF1], 131619126 [ERF1], 131619132 [ERF1], 131625858 [ERF1], 131633831 [ERF1], 131635230 [ERF1], 131641978 [ERF1], 131642976 [ERF1], 131657532 [ERF1], 131657548 [ERF1], 131657558 [ERF1], 131657615 [ERF1])
  131610081 [ERF1] group => 131660511 [CHIB]
  131652718 [MKK3] -> 131623612 [MPK6] (phosphorylation)
  131623612 [MPK6] -| 131620581 [MYC2]/131651777 [MYC2] (phosphorylation)
  131620581 [MYC2]/131651777 [MYC2] =| 131660511 [CHIB]
  131596269 [EBF1_2] group (131596269 [EBF1_2], 131609737 [EBF1_2], 131633571 [EBF1_2], 131660618 [EBF1_2], 131660633 [EBF1_2]) -| 131607801 [EIN3] group (ubiquitination)
  131600379 [PYL]/131606219 [PYL]/131617650 [PYL] -| 131596064 [PP2C] group (131596064 [PP2C], 131629604 [PP2C], 131639962 [PP2C], 131660735 [PP2C], 131660766 [PP2C])
  131596064 [PP2C] group -| 131600330 [SNRK2] group (131600330 [SNRK2], 131602933 [SNRK2], 131603300 [SNRK2], 131638274 [SNRK2], 131661058 [SNRK2]) (dephosphorylation)
  131599427 [MKK2]/131629640 [MKK2] -> 131627474 [MPK4]/131623612 [MPK6] (phosphorylation)
  131601164 [CALM] group (131601164 [CALM], 131602321 [CALM], 131602350 [CALM], 131607308 [CALM], 131608842 [CALM], 131611201 [CALM], 131615947 [CALM], 131618858 [CALM], 131623691 [CALM], 131632154 [CALM], 131632155 [CALM], 131652987 [CALM], 131652988 [CALM], 131652989 [CALM], 131662546 [CALM]) -> 131603971 [MPK8]
  131603971 [MPK8] =| 131610587 [RBOH]/131634803 [RBOH]/131644074 [RBOH] (indirect effect)
  131652718 [MKK3] -> 131603971 [MPK8] (phosphorylation)
  131601944 [MPK3]/131623612 [MPK6] -| 131600371 [SPCH] group (131600371 [SPCH], 131600374 [SPCH], 131622546 [SPCH], 131655649 [SPCH]) (phosphorylation)

Genes
  131601164: probable calcium-binding protein CML46 [K02183]
  131602321: calcium-binding protein CP1-like [K02183]
  131602350: calcium-binding protein CP1-like [K02183]
  131607308: probable calcium-binding protein CML46 [K02183]
  131608842: probable calcium-binding protein CML45 [K02183]
  131611201: probable calcium-binding protein CML46 [K02183]
  131615947: calmodulin [K02183]
  131618858: calmodulin-like protein 8 [K02183]
  131623691: calmodulin-like [K02183]
  131632154: calmodulin-7 [K02183]
  131632155: calmodulin-2/4 [K02183]
  131652987: calmodulin-7 [K02183]
  131652988: calmodulin-2/4 [K02183]
  131652989: calmodulin-2/4-like [K02183]
  131662546: calmodulin-1 [K02183]
  131660330: catalase [K03781; EC 1.11.1.6]
  131601041: mitogen-activated protein kinase kinase 4/5 [K13413; EC 2.7.12.2]
  131620605: mitogen-activated protein kinase kinase kinase 1-like [K13414; EC 2.7.11.25]
  131645115: BRASSINOSTEROID INSENSITIVE 1-associated receptor kinase 1-like [K13416; EC 2.7.10.1, 2.7.11.1]
  131645118: BRASSINOSTEROID INSENSITIVE 1-associated receptor kinase 1-like [K13416; EC 2.7.10.1, 2.7.11.1]
  131603060: LRR receptor-like serine/threonine-protein kinase FLS2 [K13420; EC 2.7.11.1]
  131620581: transcription factor MYC2-like [K13422]
  131651777: transcription factor MYC2 [K13422]
  131601245: probable WRKY transcription factor 26 [K13424]
  131609433: WRKY transcription factor WRKY24-like [K13424]
  131620797: WRKY transcription factor WRKY24-like [K13424]
  131631693: WRKY transcription factor WRKY24-like [K13424]
  131662114: WRKY transcription factor WRKY24-like [K13424]
  131609659: WRKY transcription factor 22-like [K13425]
  131616604: WRKY transcription factor 22-like [K13425]
  131627454: WRKY transcription factor 22-like [K13425]
  131608072: probable WRKY transcription factor 29 [K13426]
  131610587: respiratory burst oxidase homolog protein B-like [K13447; EC 1.6.3.-, 1.11.1.-]
  131634803: respiratory burst oxidase homolog protein A-like isoform X1 [K13447; EC 1.6.3.-, 1.11.1.-]
  131644074: respiratory burst oxidase homolog protein B-like [K13447; EC 1.6.3.-, 1.11.1.-]
  131597838: pathogenesis-related protein 1-like [K13449]
  131597867: pathogenesis-related protein 1-like [K13449]
  131597910: uncharacterized protein LOC131597910 [K13449]
  131598009: pathogenesis-related protein 1-like [K13449]
  131599680: pathogenesis-related protein 1-like [K13449]
  131607569: basic form of pathogenesis-related protein 1-like [K13449]
  131624529: pathogenesis-related protein 1-like [K13449]
  131624569: pathogenesis-related protein 1-like [K13449]
  131624605: pathogenesis-related protein 1-like [K13449]
  131624632: pathogenesis-related protein 1-like [K13449]
  131624669: pathogenesis-related protein 1-like [K13449]
  131624679: pathogenesis-related protein 1-like [K13449]
  131624720: pathogenesis-related protein 1A-like [K13449]
  131624728: pathogenesis-related protein 1-like [K13449]
  131624747: pathogenesis-related protein 1-like [K13449]
  131624757: basic form of pathogenesis-related protein 1-like [K13449]
  131636206: pathogenesis-related protein 1-like [K13449]
  131636207: pathogenesis-related protein 1-like [K13449]
  131645038: pathogenesis-related protein 1-like [K13449]
  131656508: pathogenesis-related leaf protein 6-like [K13449]
  131656512: pathogenesis-related leaf protein 6-like [K13449]
  131656515: pathogenesis-related leaf protein 6-like [K13449]
  131600379: abscisic acid receptor PYL8-like [K14496]
  131606219: abscisic acid receptor PYL4-like [K14496]
  131617650: abscisic acid receptor PYL4-like [K14496]
  131596064: protein phosphatase 2C 51-like [K14497; EC 3.1.3.16]
  131629604: protein phosphatase 2C 50-like isoform X1 [K14497; EC 3.1.3.16]
  131639962: protein phosphatase 2C 77-like [K14497; EC 3.1.3.16]
  131660735: protein phosphatase 2C 53-like [K14497; EC 3.1.3.16]
  131660766: protein phosphatase 2C 53-like [K14497; EC 3.1.3.16]
  131600330: serine/threonine-protein kinase SAPK1-like [K14498; EC 2.7.11.1]
  131602933: serine/threonine-protein kinase SRK2A [K14498; EC 2.7.11.1]
  131603300: serine/threonine-protein kinase SAPK7-like [K14498; EC 2.7.11.1]
  131638274: serine/threonine-protein kinase SAPK3-like [K14498; EC 2.7.11.1]
  131661058: serine/threonine-protein kinase SRK2A-like [K14498; EC 2.7.11.1]
  131595652: serine/threonine-protein kinase CTR1-like isoform X1 [K14510; EC 2.7.11.1]
  131623612: mitogen-activated protein kinase 6 [K14512; EC 2.7.11.24]
  131610253: ethylene-insensitive protein 2 [K14513]
  131607801: putative ETHYLENE INSENSITIVE 3-like 4 protein [K14514]
  131615955: ETHYLENE INSENSITIVE 3-like 1 protein [K14514]
  131621850: ETHYLENE INSENSITIVE 3-like 3 protein [K14514]
  131632105: putative ETHYLENE INSENSITIVE 3-like 4 protein [K14514]
  131655736: putative ETHYLENE INSENSITIVE 3-like 4 protein [K14514]
  131659927: protein ETHYLENE INSENSITIVE 3-like [K14514]
  131661728: protein ETHYLENE INSENSITIVE 3-like [K14514]
  131661740: protein ETHYLENE INSENSITIVE 3-like [K14514]
  131596269: EIN3-binding F-box protein 1 [K14515]
  131609737: EIN3-binding F-box protein 1-like [K14515]
  131633571: EIN3-binding F-box protein 1-like [K14515]
  131660618: EIN3-binding F-box protein 1-like [K14515]
  131660633: EIN3-binding F-box protein 1-like [K14515]
  131610081: ethylene-response factor C3-like [K14516]
  131614738: ethylene-response factor C3-like [K14516]
  131618230: ethylene-response factor C3-like [K14516]
  131619051: ethylene-response factor C3-like [K14516]
  131619126: ethylene-responsive transcription factor 1B-like [K14516]
  131619132: ethylene-responsive transcription factor 15-like [K14516]
  131625858: ethylene-response factor C3-like [K14516]
  131633831: ethylene-response factor C3-like [K14516]
  131635230: ethylene-responsive transcription factor 1B-like [K14516]
  131641978: ethylene-response factor C3-like [K14516]
  131642976: ethylene-response factor C3-like [K14516]
  131657532: ethylene-responsive transcription factor 1B-like [K14516]
  131657548: ethylene-response factor C3-like [K14516]
  131657558: ethylene-responsive transcription factor 1B-like [K14516]
  131657615: ethylene-response factor C3-like [K14516]
  131601944: mitogen-activated protein kinase 3 [K20536; EC 2.7.11.24]
  131623138: mitogen-activated protein kinase 4-like [K20537; EC 2.7.11.24]
  131623146: mitogen-activated protein kinase 7-like [K20537; EC 2.7.11.24]
  131623147: mitogen-activated protein kinase 7-like [K20537; EC 2.7.11.24]
  131603971: mitogen-activated protein kinase 8 [K20538; EC 2.7.11.24]
  131660511: endochitinase A2 [K20547; EC 3.2.1.14]
  131653041: transcription factor VIP1-like [K20557]
  131600371: transcription factor SPEECHLESS-like [K20558]
  131600374: transcription factor SPEECHLESS-like [K20558]
  131622546: transcription factor SPEECHLESS-like [K20558]
  131655649: transcription factor SPEECHLESS-like [K20558]
  131627474: mitogen-activated protein kinase homolog MMK2 [K20600; EC 2.7.11.24]
  131599427: mitogen-activated protein kinase kinase 2-like [K20603; EC 2.7.12.2]
  131629640: mitogen-activated protein kinase kinase 2-like [K20603; EC 2.7.12.2]
  131598786: mitogen-activated protein kinase kinase 9 [K20604; EC 2.7.12.2]
  131612829: mitogen-activated protein kinase kinase kinase NPK1-like [K20606; EC 2.7.11.25]
  131643443: mitogen-activated protein kinase kinase kinase NPK1-like [K20606; EC 2.7.11.25]
  131652718: mitogen-activated protein kinase kinase 3 [K20607; EC 2.7.12.2]
  131594638: protein EPIDERMAL PATTERNING FACTOR 2-like [K20729]
  131594640: protein EPIDERMAL PATTERNING FACTOR 2-like [K20729]
  131648118: protein EPIDERMAL PATTERNING FACTOR 1 [K20729]
  131603669: 1-aminocyclopropane-1-carboxylate synthase-like [K20772; EC 4.4.1.14]
  131603671: 1-aminocyclopropane-1-carboxylate synthase [K20772; EC 4.4.1.14]
  131612136: 1-aminocyclopropane-1-carboxylate synthase 2 [K20772; EC 4.4.1.14]
  131618323: 1-aminocyclopropane-1-carboxylate synthase 1-like [K20772; EC 4.4.1.14]
  131627452: 1-aminocyclopropane-1-carboxylate synthase 1-like [K20772; EC 4.4.1.14]
  131650337: 1-aminocyclopropane-1-carboxylate synthase-like [K20772; EC 4.4.1.14]
